L-proline degradation into L-glutamate in Caballeronia arvi

Class: Amino-acid degradation. Proteins placed by automatic annotation (unreviewed entries).

Sub-pathway: L-glutamate from L-proline
Step 2 of 2: L-glutamate gamma-semialdehyde dehydrogenase (EC 1.2.1.88). Genes: AWB74_04491 (A0A158JYY7)
  L-glutamate 5-semialdehyde + NAD(+) + H2O = L-glutamate + NADH + 2 H(+) [RHEA:30235]
Step 2 of 2: L-glutamate gamma-semialdehyde dehydrogenase (EC 1.2.1.88); proline dehydrogenase (EC 1.5.5.2). Genes: AWB74_01589 (A0A158H9H9)
  L-glutamate 5-semialdehyde + NAD(+) + H2O = L-glutamate + NADH + 2 H(+) [RHEA:30235]
  L-proline + a quinone = (S)-1-pyrroline-5-carboxylate + a quinol + H(+) [RHEA:23784]
